Isoleucine, leucine, valine biosynthesis in Streptomyces griseus sub griseus NBRC 13350

Genome GCF_000010605.1 (Actinomycetota); 10 of 11 orthologous groups present.

- IlvA, Threonine deaminase (COG1171; EC 4.3.1.19): SGR_RS12660 (WP_003966698.1, 409 aa)
- IlvB, Acetolactate synthase large subunit (COG0028; EC 2.2.1.6): SGR_RS06670 (WP_003965404.1, 580 aa), SGR_RS09835 (WP_003966073.1, 618 aa), SGR_RS23845 (WP_012380867.1, 560 aa), SGR_RS31020 (WP_003970523.1, 564 aa)
- IlvH, Acetolactate synthase small subunit (COG0440; EC 2.2.1.6): SGR_RS09830 (WP_003966072.1, 175 aa)
- IlvC, Ketol-acid reductoisomerase (COG0059; EC 1.1.1.86): SGR_RS09825 (WP_003966071.1, 333 aa)
- IlvD, Dihydroxyacid dehydratase (COG0129; EC 4.2.1.9): SGR_RS00940 (WP_012377614.1, 584 aa), SGR_RS20530 (WP_012380379.1, 616 aa)
- LeuA, Isopropylmalate synthase (COG0119; EC 2.3.3.13): SGR_RS02675 (WP_003964429.1, 340 aa), SGR_RS09735 (WP_003966052.1, 535 aa), SGR_RS17215 (WP_236586376.1, 365 aa), SGR_RS23685 (WP_012380842.1, 323 aa), SGR_RS24980 (WP_003969275.1, 598 aa)
- LeuC, 3-isopropylmalate dehydratase large subunit (COG0065; EC 4.2.1.33): SGR_RS09465 (WP_003966002.1, 475 aa)
- LeuD, 3-isopropylmalate dehydratase small subunit (COG0066; EC 4.2.1.33): SGR_RS09460 (WP_003966001.1, 197 aa)
- IlvE, Branched-chain amino acid aminotransferase (COG0115; EC 2.6.1.42): SGR_RS09750 (WP_012378901.1, 367 aa), SGR_RS25205 (WP_012381054.1, 270 aa), SGR_RS28530 (WP_012381487.1, 268 aa), SGR_RS29920 (WP_012381659.1, 273 aa)
- AspB, Alanine aminotransferase (COG0436; EC 2.6.1.2): SGR_RS05570 (WP_012378331.1, 437 aa), SGR_RS11765 (WP_012379160.1, 364 aa), SGR_RS12590 (WP_012379289.1, 403 aa), SGR_RS14220 (WP_003967003.1, 408 aa), SGR_RS16960 (WP_042496624.1, 398 aa), SGR_RS17255 (WP_012379931.1, 451 aa), SGR_RS23555 (WP_003968977.1, 550 aa), SGR_RS27670 (WP_012381385.1, 403 aa)
Not found in this genome: TyrB (COG1448)
